Pathway: Efferocytosis - Glycine soja (wild soybean)
KEGG pathway gsj04148
Organism: Glycine soja (wild soybean) (Eukaryotes > Plants > Eudicots > Pea family)
Projected from a reference pathway through KEGG orthologs, so not all of it need apply to this organism.
Class: Cellular Processes > Transport and catabolism

## Interactions and regulation (reference wiring, genes placed by orthology)
* 114387938 [DRS2] group (114387938 [DRS2], 114389652 [DRS2], 114395340 [DRS2], 114396697 [DRS2], 114409452 [DRS2], 114417395 [DRS2], 114422571 [DRS2], 114423225 [DRS2], 114425312 [DRS2]) changes state to Phosphatidylserine.
* 114369761 [MAP2K1]/114393081 [MAP2K1] phosphorylates 114374045 [ERK]/114378496 [ERK].
* 114374045 [ERK]/114378496 [ERK] indirectly induces expression of 114408778 [ATP2A].
* 114372238 [RAB5A]/114403693 [RAB5A] binds 114391261 [VPS8]/114371897 [VPS33A].
* S-Adenosyl-L-methionine activates 114370386 [DNMT3]/114399339 [DNMT3]/114402324 [DNMT3].
* 114370386 [DNMT3]/114399339 [DNMT3]/114402324 [DNMT3] indirectly inhibits 114385178 [DUSP2S]/114399997 [DUSP2S].
* 114385178 [DUSP2S]/114399997 [DUSP2S] inhibits 114374045 [ERK]/114378496 [ERK].
* 114375188 [PQLC2] group (114375188 [PQLC2], 114382431 [PQLC2], 114389417 [PQLC2], 114406569 [PQLC2], 114421034 [PQLC2]) changes state to L-Arginine.
* 114371897 [VPS33A]/114420671 [VPS39] binds 114371996 [RAB7A] group (114371996 [RAB7A], 114379918 [RAB7A], 114417895 [RAB7A], 114424442 [RAB7A]).

## Genes
* 114383014: cytochrome b-c1 complex subunit Rieske-4, mitochondrial-like [K00411; EC 7.1.1.8]
* 114383030: cytochrome b-c1 complex subunit Rieske-4, mitochondrial-like [K00411; EC 7.1.1.8]
* 114389688: cytochrome b-c1 complex subunit Rieske-4, mitochondrial-like [K00411; EC 7.1.1.8]
* 114380992: triacylglycerol lipase 2-like [K01052; EC 3.1.1.13]
* 114381066: triacylglycerol lipase 2-like [K01052; EC 3.1.1.13]
* 114383117: triacylglycerol lipase 2-like isoform X1 [K01052; EC 3.1.1.13]
* 114386259: triacylglycerol lipase 2-like [K01052; EC 3.1.1.13]
* 114400043: triacylglycerol lipase 2-like isoform X1 [K01052; EC 3.1.1.13]
* 114401929: triacylglycerol lipase 2-like [K01052; EC 3.1.1.13]
* 114402808: triacylglycerol lipase 1-like [K01052; EC 3.1.1.13]
* 114422582: triacylglycerol lipase 2-like [K01052; EC 3.1.1.13]
* 114391924: arginase 1, mitochondrial [K01476; EC 3.5.3.1]
* 114405896: arginase [K01476; EC 3.5.3.1]
* 114417391: arginase 1, mitochondrial-like isoform X1 [K01476; EC 3.5.3.1]
* 114408536: ornithine decarboxylase-like [K01581; EC 4.1.1.17]
* 114414556: ornithine decarboxylase-like [K01581; EC 4.1.1.17]
* 114369761: mitogen-activated protein kinase kinase 6 [K04368; EC 2.7.12.2]
* 114393081: mitogen-activated protein kinase kinase 6-like [K04368; EC 2.7.12.2]
* 114374045: mitogen-activated protein kinase 13-like [K04371; EC 2.7.11.24]
* 114378496: mitogen-activated protein kinase 13-like [K04371; EC 2.7.11.24]
* 114375205: rac-like GTP-binding protein RAC13 [K04392]
* 114376070: rac-like GTP-binding protein RAC1 [K04392]
* 114379235: rac-like GTP-binding protein RAC2 [K04392]
* 114419644: rac-like GTP-binding protein RHO1 [K04392]
* 114385178: protein-tyrosine-phosphatase IBR5-like [K04459; EC 3.1.3.16, 3.1.3.48]
* 114399997: protein-tyrosine-phosphatase IBR5-like [K04459; EC 3.1.3.16, 3.1.3.48]
* 114388253: sphingosine kinase 1-like isoform X1 [K04718; EC 2.7.1.91]
* 114421308: sphingosine kinase 1-like isoform X1 [K04718; EC 2.7.1.91]
* 114408778: calcium-transporting ATPase 3, endoplasmic reticulum-type isoform X1 [K05853; EC 7.2.2.10]
* 114372238: ras-related protein RABF1 isoform X1 [K07887]
* 114403693: ras-related protein RABF1-like isoform X1 [K07887]
* 114371996: ras-related protein Rab7-like [K07897; EC 3.6.5.2]
* 114379918: ras-related protein Rab7 [K07897; EC 3.6.5.2]
* 114417895: ras-related protein Rab7 isoform X1 [K07897; EC 3.6.5.2]
* 114424442: ras-related protein Rab7-like [K07897; EC 3.6.5.2]
* 114377184: calreticulin-3-like [K08057]
* 114387938: phospholipid-transporting ATPase 1 [K14802; EC 7.6.2.1]
* 114389652: phospholipid-transporting ATPase 1-like isoform X1 [K14802; EC 7.6.2.1]
* 114395340: phospholipid-transporting ATPase 3-like [K14802; EC 7.6.2.1]
* 114396697: phospholipid-transporting ATPase 1-like [K14802; EC 7.6.2.1]
* 114409452: phospholipid-transporting ATPase 1-like isoform X1 [K14802; EC 7.6.2.1]
* 114417395: phospholipid-transporting ATPase 1-like isoform X1 [K14802; EC 7.6.2.1]
* 114422571: phospholipid-transporting ATPase 1-like [K14802; EC 7.6.2.1]
* 114423225: phospholipid-transporting ATPase 3-like [K14802; EC 7.6.2.1]
* 114425312: phospholipid-transporting ATPase 1-like [K14802; EC 7.6.2.1]
* 114370386: uncharacterized protein LOC114370386 [K17398; EC 2.1.1.37]
* 114399339: uncharacterized protein LOC114399339 [K17398; EC 2.1.1.37]
* 114402324: uncharacterized protein LOC114402324 [K17398; EC 2.1.1.37]
* 114391261: vacuolar protein sorting-associated protein 8 homolog [K20178]
* 114371897: vacuolar protein sorting-associated protein 33A [K20182]
* 114420671: vacuolar sorting protein 39-like [K20183]
* 114375188: uncharacterized protein LOC114375188 isoform X1 [K23678]
* 114382431: lysosomal amino acid transporter 1-like isoform X1 [K23678]
* 114389417: lysosomal amino acid transporter 1-like [K23678]
* 114406569: probable vacuolar amino acid transporter YPQ1 isoform X1 [K23678]
* 114421034: probable vacuolar amino acid transporter YPQ1 isoform X1 [K23678]
